CASP8 activity is inhibited

Organism: Mus musculus
Source: Reactome R-MMU-5218900; GO: negative regulation of endopeptidase activity (GO:0010951)

Inferred computationally, by protein orthology, from the curated human pathway; names of forms and residue numbers follow that pathway's proteins.

References, PMID: 11101870, 12181749, 17591907, 9740801, 21737330, 23410748, 10521396, 10969767, 9087414, 15814722

Part of: Regulation of necroptotic cell death

Steps (the source gives no order):

(1) FLIP(S) and procaspase-8 form heterodimer
Reaction: Cflar [cytosol] + DISC:procaspase-8 [plasma membrane] -> DISC:procaspase-8:FLIP(S) [plasma membrane]
Where:
  DISC:procaspase-8 = complex of DISC, CASP8(1-479)
  DISC = any of FASL:FAS Receptor Trimer:FADD, TRADD:TRAF2:RIPK1:FADD, TNFSF10:TNFRSF10A,B:FADD
  FASL:FAS Receptor Trimer:FADD = complex of FASL:FAS Receptor Trimer, 2 FADD
  FASL:FAS Receptor Trimer = complex of 3 FASL:FAS Receptor monomer
  FASL:FAS Receptor monomer = complex of FAS, FASLG(1-281)
  TRADD:TRAF2:RIPK1:FADD = complex of TRAF2:TRADD:RIPK1, 2 FADD
  TRAF2:TRADD:RIPK1 = complex of 3 TRADD, RIPK1, 3 TRAF2
  TNFSF10:TNFRSF10A,B:FADD = complex of TNFSF10:TNFRSF10A,B Trimer, 2 FADD
  TNFSF10:TNFRSF10A,B Trimer = complex of 3 TNFSF10:TNFRSF10A,B
  TNFSF10:TNFRSF10A,B = complex of Tnfsf10, DR4,DR5
  DR4,DR5 = any of TNFRSF10A (Tnfrsf10b), Tnfrsf10b
  DISC:procaspase-8:FLIP(S) = complex of Cflar, DISC:procaspase-8
References, PMID: 18190721, 9880531, 21235526, 11463813, 15886205, 19343040
Follows, from another pathway: FASL:FAS Receptor Trimer:FADD complex binds pro-Caspase-8 (in FasL/ CD95L signaling); TRAIL:TRAIL Receptor Trimer:FADD complex binds procaspase-8 (in TRAIL signaling)

(2) FLIP(L) and procaspase-8 form heterodimer
Reaction: CFLAR(1-376) [cytosol] + DISC:procaspase-8 [plasma membrane] -> DISC:procaspase-8:FLIP(L) [plasma membrane]
Where:
  DISC:procaspase-8:FLIP(L) = complex of CFLAR(1-480), DISC:procaspase-8
References, PMID: 9880531, 12215447, 11463813, 21368763, 28462525, 19416807, 12110583, 20951169, 21235526, 22675671, 15972663, 26990987, 21737330, 12861043, 15209560
Follows, from another pathway: FASL:FAS Receptor Trimer:FADD complex binds pro-Caspase-8 (in FasL/ CD95L signaling); TRAIL:TRAIL Receptor Trimer:FADD complex binds procaspase-8 (in TRAIL signaling)

Participating genes (10): Casp8, Cflar, Fadd, Fas, Fasl, Ripk1, Tnfrsf10b, Tnfsf10, Tradd, Traf2